Molybdopterin biosynthesis in Panthera leo

Class: Cofactor biosynthesis. Proteins placed by automatic annotation (unreviewed entries).

Member: molybdopterin synthase (EC 2.8.1.12). Genes: MOCS2 (A0A8C8WD32)
  2 [molybdopterin-synthase sulfur-carrier protein]-C-terminal-Gly-aminoethanethioate + cyclic pyranopterin phosphate + H2O = molybdopterin + 2 [molybdopterin-synthase sulfur-carrier protein]-C-terminal Gly-Gly + 2 H(+) [RHEA:26333]
Member: molybdopterin molybdotransferase (EC 2.10.1.1); molybdopterin adenylyltransferase (EC 2.7.7.75). Genes: GPHN (A0A8C8XEC9)
  adenylyl-molybdopterin + molybdate = Mo-molybdopterin + AMP + H(+) [RHEA:35047]
  molybdopterin + ATP + H(+) = adenylyl-molybdopterin + diphosphate [RHEA:31331]
Member: molybdopterin-synthase adenylyltransferase (EC 2.7.7.80); molybdopterin synthase sulfurtransferase (EC 2.8.1.11). Genes: MOCS3 (A0A8C8WI93)
  [molybdopterin-synthase sulfur-carrier protein]-C-terminal Gly-Gly + ATP + H(+) = [molybdopterin-synthase sulfur-carrier protein]-C-terminal Gly-Gly-AMP + diphosphate [RHEA:43616]
  [molybdopterin-synthase sulfur-carrier protein]-C-terminal Gly-Gly-AMP + S-sulfanyl-L-cysteinyl-[cysteine desulfurase] + AH2 = [molybdopterin-synthase sulfur-carrier protein]-C-terminal-Gly-aminoethanethioate + L-cysteinyl-[cysteine desulfurase] + A + AMP + 2 H(+) [RHEA:48612]
Member: cyclic pyranopterin monophosphate synthase (EC 4.6.1.17); GTP 3',8-cyclase (EC 4.1.99.22). Genes: ENSPLOG00000002464.1 (A0A8C8WH05)
  (8S)-3',8-cyclo-7,8-dihydroguanosine 5'-triphosphate = cyclic pyranopterin phosphate + diphosphate [RHEA:49580]
  GTP + AH2 + S-adenosyl-L-methionine = (8S)-3',8-cyclo-7,8-dihydroguanosine 5'-triphosphate + 5'-deoxyadenosine + L-methionine + A + H(+) [RHEA:49576]
Other members. Genes: MOCS2 (A0A8C8WDP8), GPHN (A0A8C8XKF9)
